EMBL GEMs Pseudodesulfovibrio piezophilus C1TLV30 type strain C1TLV30, a genome-scale metabolic model of Pseudodesulfovibrio piezophilus C1TLV30 type strain C1TLV30: subsystems with one or two reactions
The model file names no subsystems; reactions are grouped by the subsystem or pathway that their identifiers have in BiGG, VMH, KEGG or MetaCyc, so a group may be only a fragment of its pathway.

Aminosugars metabolism
- N-Acetyl-D-glucosamine 6-phosphate <=> N-Acetyl-D-glucosamine 1-phosphate in the cytosol. Phosphoacetylglucosamine mutase (EC 5.4.2.3), no gene assigned.

Carbohydrate Metabolism
- (S)-2-Acetolactate + H+ => CO2 + R Acetoin in the cytosol. Acetolactate decarboxylase (EC 4.1.1.5), no gene assigned.

Vitamins & Cofactor Biosynthesis
- Acyl carrier protein + H2O => Apoprotein + H+ + Pantetheine 4'-phosphate in the cytosol. [acyl-carrier-protein] phosphodiesterase (EC 3.1.4.14), encoded by WP_015413714.1.

Propanoate metabolism
- ATP + CoA + Propionate (n-C3:0) => AMP + Propanoyl-CoA + Diphosphate in the cytosol. Acetyl-CoA synthase (propionate) (EC 6.2.1.17), encoded by WP_041720294.1 or WP_041721069.1.

Alternate Carbon, Butanediol Metabolism
- CoA + NAD+ + R Acetoin => Acetaldehyde + Acetyl-CoA + H+ + NADH in the cytosol. Acetoin dehydrogenase, encoded by WP_015413524.1 and WP_015416452.1 and WP_015416454.1 and WP_015416455.1.

Pyruvate Met
- Acetyl phosphate + H2O => Acetate + H+ + Phosphate in the cytosol. Acylphosphatase (2) (EC 3.6.1.7), encoded by WP_015414791.1 or WP_015416082.1.

Purine synthesis
- Adenosine + GTP => AMP + GDP + H+ in the cytosol. Adenosine kinase, encoded by WP_015413507.1.
- Adenosine + DGTP => AMP + DGDP + H+ in the cytosol. Adenosine kinase, encoded by WP_015413507.1.

Thiamine metabolism
- 5-amino-1-(5-phospho-D-ribosyl)imidazole + 2 H+ => 4-Amino-5-hydroxymethyl-2-methylpyrimidine + Glycolaldehyde + Phosphate in the cytosol. 4 amino 5 hydroxymethyl 2 methylpyrimidine synthetase, no gene assigned.

IMP Biosynthesis
- 5-amino-1-(5-phospho-D-ribosyl)imidazole + CO2 <=> 5-amino-1-(5-phospho-D-ribosyl)imidazole-4-carboxylate + H+ in the cytosol. Phosphoribosylaminoimidazole carboxylase (EC 4.1.1.21), encoded by WP_015415398.1.

Glycerolipid metabolism
- D-Glyceraldehyde + H+ + NADPH => Glycerol + NADP+ in the cytosol. Alcohol dehydrogenase  glycerol  NADP (EC 1.1.1.72), encoded by WP_015414636.1.

Tryptophan metabolism
- H2O + NAD+ + Indole 3 acetaldehyde => 2 H+ + NADH + Indole 3 acetate in the cytosol. Aldehyde dehydrogenase (indole-3-acetaldehyde, NAD) (EC 1.2.1.3), no gene assigned.
- 2-Oxoglutarate + L-Tryptophan <=> L-Glutamate + Indolepyruvate in the cytosol. Tryptophan transaminase (EC 2.6.1.27), encoded by WP_015413324.1 or WP_015414430.1 or WP_015414985.1 or WP_015415199.1 or WP_015416050.1.

Ubiquinone Biosynthesis
- 2-Demethylmenaquinone 8 + S-Adenosyl-L-methionine + H+ => S-Adenosyl-L-homocysteine + Menaquinol 8 in the cytosol. S-adenosylmethione:2-demthylmenaquinone methyltransferase (menaquinone 8), encoded by WP_015414954.1.

Carbohydrates and related molecules
- L-Arabinose + H+ + NADPH <=> NADP+ + L Arabinitol in the cytosol. Arabinose reductase (EC 1.1.1.2, 1.1.1.21), encoded by WP_015414417.1.
- Beta D glucose 6 phosphate <=> Beta D Glucose 1 phosphate in the cytosol. B phosphoglucomutase (EC 5.4.2.6), no gene assigned.

Glycine, serine and threonine metabolism
- Betaine aldehyde + H2O + NAD+ => Glycine betaine + 2 H+ + NADH in the cytosol. Betaine-aldehyde dehydrogenase (EC 1.2.1.8), encoded by WP_015413565.1.

Alternate Carbon and Nitrogen source, Amines and Polyamines Metabolism
- Betaine aldehyde + H2O + NADP+ => Glycine betaine + 2 H+ + NADPH in the cytosol. Betaine-aldehyde dehydrogenase (EC 1.2.1.8), encoded by WP_015413565.1.

Aromatic Compounds Degradation, Toluene Pathway
- O2 + Catechol => 2-Hydroxymuconate semialdehyde in the cytosol. Catechol 2 3 dioxygenase (EC 1.13.11.2), no gene assigned.
- H2O + 2-Hydroxymuconate semialdehyde => Formate + 2 H+ + 2-Oxopent-4-enoate in the cytosol. 2 hydroxymuconic semi aldehyde (EC 3.7.1.9), no gene assigned.

Other Amino Acid Metabolism
- Choline + NAD+ => Betaine aldehyde + H+ + NADH in the cytosol. Choline dehydrogenase (EC 1.1.1.1), encoded by WP_015413566.1 or WP_015413941.1.

Membrane bioenergetics
- 4 H+ [cytosol] + 0.5 O2 [cytosol] + Menaquinol 7 [cytosol] => H2O [cytosol] + 4 H+ [extracellular space] + Menaquinone 7 [cytosol]. Menauinol oxidase  72 protons, no gene assigned.
- H+ + NADH + Menaquinone 7 => NAD+ + Menaquinol 7 in the cytosol. NADH dehydrogenase  Menaquinone 7  no proton, encoded by WP_015414842.1.

Purine metabolism
- ATP + Deoxyguanosine => ADP + DGMP + H+ in the cytosol. Deoxyguanosine kinase (EC 2.7.1.113, 2.7.1.145, 2.7.1.74), no gene assigned.

Pyrimidine catabolism
- 5,6-dihydrouracil + NADP+ <=> H+ + NADPH + Uracil in the cytosol. Dihydrouracil dehydrogenase (NADP) (EC 1.3.1.2), encoded by WP_015415678.1.

Fatty Acid Degradation
- ATP + CoA + Tetradecanoate (n-C14:0) => AMP + Diphosphate + Tetradecanoyl-CoA (n-C14:0CoA) in the cytosol. Fatty acid  CoA ligase  tetradecanoate, encoded by WP_015415860.1 or WP_015415919.1.

Fructose and mannose metabolism
- D-Fructose 1-phosphate <=> Dihydroxyacetone phosphate + D-Glyceraldehyde in the cytosol. D Fructose 1 phosphate D glyceraldehyde 3 phosphate lyase (EC 4.1.2.13), encoded by WP_015414717.1.

Methane metabolism
- Formate + NAD+ => CO2 + NADH in the cytosol. Formate dehydrogenase (EC 1.2.1.2), encoded by (WP_015415429.1 and WP_015415748.1) or (WP_015415748.1 and WP_015416286.1).

Wood Ljungadhl Pathway
- CO2 + H+ + Ferredoxin (reduced form 4:2) => Formate + Ferredoxin (oxidized form 4:2) in the cytosol. Formate Dehydrogenase(Ferredoxin dependent), encoded by WP_015416183.1.

Photosynthesis
- H+ + NADP+ + 2 Reduced ferredoxin <=> NADPH + 2 Oxidized ferredoxin in the cytosol. Ferredoxin---NADP+ reductase (EC 1.18.1.2), no gene assigned.

Glyoxylate Metabolism
- Glyoxylate + H+ + NADH => Glycolate + NAD+ in the cytosol. Glycolate dehydrogenase (NAD) (EC 1.1.1.79), encoded by WP_015414217.1.

Glyoxylate and dicarboxylate metabolism
- Glycolate + O2 => Glyoxylate + Hydrogen peroxide in the cytosol. Glycolate oxidase (EC 1.1.3.15), encoded by WP_015414281.1 or WP_015416428.1.
- Glyoxylate + L-Serine <=> Glycine + Hydroxypyruvate in the cytosol. Serine-glyoxilate aminotransferase (EC 2.6.1.45), no gene assigned.

Methylglyoxal Metabolism
- H2O + (R)-S-Lactoylglutathione => Reduced glutathione + H+ + D-Lactate in the cytosol. Hydroxyacylglutathione hydrolase (EC 3.1.2.6), encoded by WP_015413487.1 or WP_015414580.1 or WP_015414903.1.
- Dihydroxyacetone phosphate => Methylglyoxal + Phosphate in the cytosol. Methylglyoxal synthase (EC 4.2.3.3), spontaneous (no gene).

Calvin cycle/Pentose phosphate pathway
- (R)-S-Lactoylglutathione <=> Reduced glutathione + Methylglyoxal in the cytosol. Glyoxalase I; Ni-dependent (EC 4.4.1.5), no gene assigned.

Channel-type facilitator
- Potassium [cytosol] + H+ [extracellular space] => H+ [cytosol] + Potassium [extracellular space]. Potassium transport out via proton antiport, encoded by WP_015414097.1.

Inositol phosphate metabolism
- D-Glucose 6-phosphate => 1D-myo-Inositol 1-phosphate in the cytosol. Myo Inositol 1 phosphate synthase (EC 5.5.1.4), encoded by WP_041720883.1.

Other
- H+ + Ammonia <=> Ammonium in the cytosol. Ammomnium proton dissociation, spontaneous (no gene).

Biomass and maintenance functions
- ATP + H2O => ADP + H+ + Phosphate in the cytosol. Nucleoside-triphosphatase (ATP) (EC 3.6.4.9), encoded by WP_015414132.1 or WP_015416504.1.
- ATP + H2O => ADP + H+ + Phosphate in the cytosol. ATP maintenance requirement (EC 3.6.1.15, 3.6.1.3, 3.6.1.5), spontaneous (no gene).

Nitrite metabolism
- Nitrate + Reduced thioredoxin => H2O + Nitrite + Oxidized thioredoxin in the cytosol. NTRARz, encoded by WP_015415435.1.

Folate biosynthesis
- Chorismate + Ammonium => 4-amino-4-deoxychorismate + H2O in the cytosol. PABB (EC 2.6.1.85), no gene assigned.

Aromatic Acid Breakdown
- Phenylacetic acid [extracellular space] <=> Phenylacetic acid [periplasm]. Phenylacetic acid transport via outer membrane porin, encoded by WP_015414972.1.

SUCC transport
- ATP [cytosol] + H2O [cytosol] + Succinate [extracellular space] => ADP [cytosol] + H+ [cytosol] + Phosphate [cytosol] + Succinate [cytosol]. Succinate transport via ABC system, encoded by WP_041720146.1.

Lipopolysaccharide biosynthesis
- DTDP-L-rhamnose + NADP+ <=> DTDP-4-dehydro-6-deoxy-L-mannose + H+ + NADPH in the cytosol. DTDP-4-dehydrorhamnose reductase (EC 1.1.1.133), encoded by WP_015413421.1.

Cofactor and Prosthetic Group Metabolism
- Hydrogen peroxide + Reduced thioredoxin => 2 H2O + Oxidized thioredoxin in the cytosol. Hydrogen peroxide reductase (thioredoxin) (EC 1.11.1.16), encoded by WP_015413612.1 and WP_015414143.1.

Glycine, serine, alanine, and threonine metabolism
- L-Allo-threonine => Acetaldehyde + Glycine in the cytosol. L-allo-Threonine Aldolase (EC 4.1.2.5), encoded by WP_015414320.1.
- L-Threonine => Acetaldehyde + Glycine in the cytosol. Threonine aldolase (EC 4.1.2.5), encoded by WP_015414320.1 or WP_015414887.1.

ATP-driven transport
- ATP [cytosol] + H2O [cytosol] + L-Threonine [extracellular space] => ADP [cytosol] + H+ [cytosol] + Phosphate [cytosol] + L-Threonine [cytosol]. L-threonine transport via ABC system, encoded by WP_015415081.1 and WP_015415915.1 and WP_015415917.1 and WP_041721076.1 and WP_041721214.1.

UREA CYCLE
- 2 H+ + H2O + Urea => CO2 + 2 Ammonium in the cytosol. Urease (EC 3.5.1.5), no gene assigned.